Pathway: Sulfur relay system - Athalia rosae (coleseed sawfly)
KEGG pathway aroa04122
Organism: Athalia rosae (coleseed sawfly) (Eukaryotes > Animals > Insects > Hymenoptera)
Genes are placed on KEGG's reference pathway by orthology. The organism may not use every step.
Class: Genetic Information Processing > Folding, sorting and degradation

Interactions and regulation (reference wiring, genes placed by orthology):
* Ctu1 activates Ctu2.
* Nfs1 activates Uba4.
* Urm1 activates Uba4.
* 105686492 [MOCS2B] binds Uba4.

Genes:
* Nfs1 (105689905): cysteine desulfurase, mitochondrial [K04487; EC 2.8.1.7]
* Urm1 (105688002): ubiquitin-related modifier 1 [K12161]
* Uba4 (105690727): adenylyltransferase and sulfurtransferase MOCS3 [K11996; EC 2.7.7.80, 2.8.1.11]
* Ctu1 (105690117): cytoplasmic tRNA 2-thiolation protein 1 [K14168; EC 2.7.7.-]
* Ctu2 (105688940): cytoplasmic tRNA 2-thiolation protein 2-A [K14169]
* 105686492: molybdopterin synthase catalytic subunit-like isoform X2 [K03635; EC 2.8.1.12]
